MapMan bin: Cell wall organisation > cutin and suberin > cuticular lipid formation > acyl-reduction pathway
Species: Citrus clementina
Database: MapMan bin assignment (PLAZA 5.0)
Identifier: 21.9.1.6
Parent bin: Cell wall organisation > cutin and suberin > cuticular lipid formation
Child terms with annotated genes: Cell wall organisation > cutin and suberin > cuticular lipid formation > acyl-reduction pathway > fatty acyl CoA reductase (4); Cell wall organisation > cutin and suberin > cuticular lipid formation > acyl-reduction pathway > wax ester synthase and diacylglycerol acyltransferase (3)

Cell wall organisation > cutin and suberin > cuticular lipid formation > acyl-reduction pathway > fatty acyl CoA reductase (4):
- Ciclev10028507m.g
- LOC18049596 (probable fatty acyl-CoA reductase 4)
- Ciclev10028434m.g
- Ciclev10028415m.g

Cell wall organisation > cutin and suberin > cuticular lipid formation > acyl-reduction pathway > wax ester synthase and diacylglycerol acyltransferase (3):
LOC18045953, LOC18046206, LOC18047207
